AGORA2 Enterococcus gilvus ATCC BAA 350: Methionine and cysteine metabolism
Organism: Enterococcus gilvus ATCC BAA 350
21 reactions and 23 genes.

1. O-Acetyl-L-homoserine acetate-lyase (AHSERL3), EC 2.5.1.49
   O-Acetyl-L-homoserine + Reduced thioredoxin + thiosulfate(2-) <=> Acetate + H+ + L-homocysteine + Sulfite + Oxidized thioredoxin  (cytosol)
   Genes: UKC_RS16260 or UKC_RS05655

2. cysteine synthase (Thiosulfate) (CYSS3r), EC 2.5.1.47
   O-Acetyl-L-serine + Reduced thioredoxin + thiosulfate(2-) <=> Acetate + L-cysteine + H+ + Sulfite + Oxidized thioredoxin  (cytosol)
   Genes: UKC_RS11980

3. Cysteine Desulfhydrase (CYSDS), EC 4.4.1.1
   L-cysteine + H2O => Hydrogen sulfide + Ammonium + Pyruvate  (cytosol)
   Genes: (UKC_RS13805 or UKC_RS07525) or (UKC_RS16955 or UKC_RS04735)

4. O-acetylhomoserine (thiol)-lyase (AHSERL2), EC 2.5.1.49
   O-Acetyl-L-homoserine + Hydrogen sulfide => Acetate + H+ + L-homocysteine  (cytosol)
   Genes: UKC_RS05655 or UKC_RS16260

5. Adenosylhomocysteinase (AHC), EC 3.3.1.1
   S-Adenosyl-L-homocysteine + H2O <=> Adenosine + L-homocysteine  (cytosol)
   Genes: UKC_RS20555 or UKC_RS04790

6. Cystathionine Beta-Synthase (CYSTS), EC 4.2.1.22
   L-homocysteine + L-serine => L-cystathionine + H2O  (cytosol)
   Genes: UKC_RS05805

7. Cystathionine G-Lyase (CYSTGL), EC 4.4.1.1
   L-cystathionine + H2O => 2-Oxobutanoate + L-cysteine + Ammonium  (cytosol)
   Genes: UKC_RS13805 or UKC_RS07525

8. cystathionine b-lyase (CYSTL), EC 4.4.1.8
   L-cystathionine + H2O => L-homocysteine + Ammonium + Pyruvate  (cytosol)
   Genes: UKC_RS04735 or UKC_RS16955

9. 5-MethyltetrahydrofolateL-homocysteine S-methyltransferase (METSr), EC 2.1.1.13
   5-Methyltetrahydrofolate + L-homocysteine <=> H+ + L-methionine + 5,6,7,8-Tetrahydrofolate  (cytosol)

10. Methionine Adenosyltransferase (METAT), EC 2.5.1.6
   ATP + H2O + L-methionine => S-Adenosyl-L-methionine + phosphate + Diphosphate  (cytosol)
   Genes: UKC_RS06670

11. Methyltransferase (5MTHCYST), EC 2.1.1.-
   5 Methyltetrahydropteroyltri L glutamate + S-Adenosyl-L-homocysteine + H+ <=> S-Adenosyl-L-methionine + Tetrahydropteroyltri L glutamate  (cytosol)
   Genes: UKC_RS05765

12. S-Adenosyl-L-methionine DNA cytosine-5--methyltransferase (AMETDNAMT)
   S-Adenosyl-L-methionine + DNA cytosine => S-Adenosyl-L-homocysteine + DNA 5-methylcytosine + H+  (cytosol)
   Genes: UKC_RS05810

13. S-adenosylhomocysteine nucleosidase reversible (AHCYSNS_r), EC 3.2.2.9
   S-Adenosyl-L-homocysteine + H2O <=> Adenine + S-Ribosyl-L-homocysteine  (cytosol)
   Genes: UKC_RS06835 and UKC_RS06835

14. S-ribosylhomocysteine cleavage enzyme (RHCCE), EC 4.4.1.21
   S-Ribosyl-L-homocysteine => 4,5-dihydroxy-2,3-pentanedione + L-homocysteine  (cytosol)
   Genes: UKC_RS05815

15. 5 methyltetrahydropteroyltriglutamate homocysteine S methyltransferase (MTHPTGHM), EC 2.1.1.14
   5 Methyltetrahydropteroyltri L glutamate + L-homocysteine => L-methionine + Tetrahydropteroyltri L glutamate  (cytosol)
   Genes: UKC_RS05765

16. L-methionine-S-oxide reductase, reversible (METSOXR1r), EC 1.8.4.13, 1.8.4.14
   L-Methionine Sulfoxide + Reduced thioredoxin <=> H2O + L-methionine + Oxidized thioredoxin  (cytosol)
   Genes: UKC_RS17875 or UKC_RS05290 or UKC_RS13090

17. cysteine synthase (CYSS), EC 2.5.1.47
   O-Acetyl-L-serine + Hydrogen sulfide => Acetate + L-cysteine + H+  (cytosol)
   Genes: UKC_RS11980

18. O-succinylhomoserine lyase (H2S), irreversible (SHSL2), EC 4.2.99.9
   Hydrogen sulfide + O-Succinyl-L-homoserine => H+ + L-homocysteine + Succinate  (cytosol)
   Genes: UKC_RS16260 or UKC_RS05655

19. homoserine O-succinyltransferase (HSST), EC 2.3.1.46
   L-homoserine + Succinyl-CoA => CoA + O-Succinyl-L-homoserine  (cytosol)
   Genes: UKC_RS16255

20. Serine acetyltransferase (EC 2.3.1.30) (SERATi)
   Acetyl-CoA + L-serine => O-Acetyl-L-serine + CoA  (cytosol)
   Genes: UKC_RS19290

21. L-Serine Ammonia-Lyase Ec:4.3.1.17 (r0060)
   L-serine => Ammonium + Pyruvate  (cytosol)
   Genes: (UKC_RS15395 or UKC_RS17650) and UKC_RS15400